Fatty acid activation in Robiginitomaculum antarcticum DSM 21748
Subsystem of EMBL GEMs Robiginitomaculum antarcticum DSM 21748, a genome-scale metabolic model of Robiginitomaculum antarcticum DSM 21748. It holds 3 reactions and 2 genes.
The model file names no subsystems; reactions are grouped by the subsystem or pathway that their identifiers have in BiGG, VMH, KEGG or MetaCyc, so a group may be only a fragment of its pathway.

- ATP + Coenzyme A + Hexadecanoate (n-C16:0) → AMP + Palmitoyl-CoA (n-C16:0CoA) + Diphosphate in the cytosol. Fatty acid  CoA ligase  hexadecanoate (EC 6.2.1.3), encoded by WP_017931789.1 or WP_017932273.1.
- ATP + Coenzyme A + Hexadecenoate (n-C16:1) → AMP + Hexadecenoyl-CoA (n-C16:1CoA) + Diphosphate in the cytosol. Fatty acid  CoA ligase  hexadecenoate, encoded by WP_017931789.1.
- ATP + Coenzyme A + Octadecenoate (n-C18:1) → AMP + Octadecenoyl-CoA (n-C18:1CoA) + Diphosphate in the cytosol. Fatty acid  CoA ligase  octadecenoate, encoded by WP_017931789.1.

Genes: WP_017931789.1, WP_017932273.1